Clusters of the STRING functional association network
Organism: Candidozyma auris
Each line gives the genes, then the name.

B9J08_004269, B9J08_003011, B9J08_001251, B9J08_001460, B9J08_000734 -> Mixed, incl. PEBP-like superfamily, and Mitochondrial translational initiation
B9J08_004744, B9J08_003039, B9J08_001762, B9J08_001071, B9J08_001442, B9J08_000302 -> Signal recognition particle
B9J08_004921, B9J08_005188, B9J08_005400, B9J08_005412, B9J08_005385, B9J08_005456, B9J08_004767, B9J08_004129, B9J08_004843, B9J08_004385, B9J08_002739, B9J08_003172, NIP1, TIF35, PRT1, B9J08_003589, B9J08_003629, B9J08_003433, B9J08_002636, B9J08_003118, TIF32, B9J08_003894, B9J08_002484, TIF34, B9J08_002399, B9J08_002124, B9J08_001841, B9J08_001877, B9J08_001062, B9J08_001243, HCR1, B9J08_000705, B9J08_000774, B9J08_000834, B9J08_000996, B9J08_000260, B9J08_000193 -> Translation initiation factor activity, and Eukaryotic Translation Termination
B9J08_005188, B9J08_005400, B9J08_005385, B9J08_004129, B9J08_004843, B9J08_004385, B9J08_002739, NIP1, TIF35, PRT1, B9J08_003433, B9J08_002636, B9J08_003118, TIF32, B9J08_002484, TIF34, B9J08_002399, B9J08_002124, B9J08_001877, B9J08_001062, B9J08_001243, HCR1, B9J08_000705, B9J08_000774, B9J08_000834, B9J08_000996, B9J08_000193 -> Translation initiation factor activity, and Eukaryotic Translation Termination
B9J08_005188, B9J08_005400, B9J08_005385, B9J08_004843, B9J08_004385, NIP1, TIF35, PRT1, B9J08_003433, B9J08_003118, TIF32, TIF34, B9J08_002124, B9J08_001877, B9J08_001243, HCR1, B9J08_000774, B9J08_000996 -> Translation preinitiation complex, and Eukaryotic translation initiation factor 4F complex
B9J08_004843, B9J08_004385, NIP1, TIF35, PRT1, B9J08_003433, B9J08_003118, TIF32, TIF34, B9J08_001877, HCR1 -> Eukaryotic translation initiation factor 3 complex
B9J08_004843, TIF35, TIF32, TIF34, B9J08_001877, HCR1 -> Eukaryotic translation initiation factor 3 complex
B9J08_005188, B9J08_005385, B9J08_001243, B9J08_000774, B9J08_000996 -> Eukaryotic translation initiation factor 4F complex, and RNA strand-exchange activity
B9J08_004129, B9J08_002484, B9J08_002399, B9J08_000705, B9J08_000193 -> Eukaryotic Translation Termination, and 4Fe-4S binding domain
B9J08_005456, B9J08_004767, B9J08_003629, B9J08_003894, B9J08_001841, B9J08_000260 -> Recycling of eIF2:GDP
B9J08_003296, B9J08_003768, MAP2, B9J08_000563, B9J08_000805, B9J08_000806 -> The phototransduction cascade, and Response to zinc ion starvation
B9J08_005008, B9J08_005031, B9J08_005040, B9J08_005338, B9J08_005426, B9J08_005116, B9J08_005126, B9J08_005510, B9J08_005251, NAT10, B9J08_004502, B9J08_004504, B9J08_004826, B9J08_004566, B9J08_004851, B9J08_004626, B9J08_004130, B9J08_002604, B9J08_002615, B9J08_002741, B9J08_002966, B9J08_002981, B9J08_003021, B9J08_002746, B9J08_003082, B9J08_003298, B9J08_003620, B9J08_003640, B9J08_003688, B9J08_003748, B9J08_003821, B9J08_003906, B9J08_004080, B9J08_002081, B9J08_001803, B9J08_003135, B9J08_002354, B9J08_002505, B9J08_002120, B9J08_002135, B9J08_002211, B9J08_002193, B9J08_001674, B9J08_001769, B9J08_001796, B9J08_001941, B9J08_001139, B9J08_002209, B9J08_001471, B9J08_000973, B9J08_000699, B9J08_000714, B9J08_000673, B9J08_001024, B9J08_000257, B9J08_000245, B9J08_000214 -> Small-subunit processome, and Maturation of SSU-rRNA
B9J08_005008, B9J08_005031, B9J08_005040, B9J08_005338, B9J08_005426, B9J08_005510, B9J08_005251, NAT10, B9J08_004502, B9J08_004504, B9J08_004826, B9J08_004626, B9J08_004130, B9J08_002604, B9J08_002615, B9J08_002741, B9J08_002966, B9J08_002981, B9J08_003021, B9J08_002746, B9J08_003082, B9J08_003298, B9J08_003620, B9J08_003640, B9J08_003821, B9J08_003906, B9J08_004080, B9J08_002081, B9J08_001803, B9J08_003135, B9J08_002354, B9J08_002505, B9J08_002120, B9J08_002135, B9J08_002211, B9J08_002193, B9J08_001674, B9J08_001769, B9J08_001139, B9J08_001471, B9J08_000973, B9J08_000699, B9J08_000714, B9J08_000673, B9J08_001024, B9J08_000257, B9J08_000214 -> Small-subunit processome, and Maturation of SSU-rRNA from tricistronic rRNA transcript (SSU-rRNA, 5.8S rRNA, LSU-rRNA)
B9J08_005008, B9J08_005031, B9J08_005040, B9J08_005426, B9J08_005510, B9J08_005251, NAT10, B9J08_004502, B9J08_004826, B9J08_004626, B9J08_004130, B9J08_002604, B9J08_002615, B9J08_002741, B9J08_002966, B9J08_002981, B9J08_003021, B9J08_002746, B9J08_003082, B9J08_003620, B9J08_003640, B9J08_003821, B9J08_003906, B9J08_004080, B9J08_002081, B9J08_001803, B9J08_003135, B9J08_002354, B9J08_002120, B9J08_002135, B9J08_002211, B9J08_002193, B9J08_001674, B9J08_001769, B9J08_001139, B9J08_001471, B9J08_000973, B9J08_000699, B9J08_000673, B9J08_001024, B9J08_000257, B9J08_000214 -> Small-subunit processome, and Maturation of SSU-rRNA from tricistronic rRNA transcript (SSU-rRNA, 5.8S rRNA, LSU-rRNA)
B9J08_005008, B9J08_005031, B9J08_005426, B9J08_005510, B9J08_005251, NAT10, B9J08_004826, B9J08_004626, B9J08_002604, B9J08_002615, B9J08_002741, B9J08_002966, B9J08_002981, B9J08_003021, B9J08_002746, B9J08_003082, B9J08_003620, B9J08_003640, B9J08_003821, B9J08_003906, B9J08_004080, B9J08_002081, B9J08_001803, B9J08_002354, B9J08_002120, B9J08_002135, B9J08_002211, B9J08_001674, B9J08_001769, B9J08_001139, B9J08_001471, B9J08_000973, B9J08_000699, B9J08_000673, B9J08_001024, B9J08_000257, B9J08_000214 -> Small-subunit processome
B9J08_005008, B9J08_005031, B9J08_005426, B9J08_005510, B9J08_005251, B9J08_004826, B9J08_002615, B9J08_002741, B9J08_002966, B9J08_002981, B9J08_003021, B9J08_002746, B9J08_003082, B9J08_003620, B9J08_003640, B9J08_003821, B9J08_003906, B9J08_004080, B9J08_002081, B9J08_001803, B9J08_002354, B9J08_002135, B9J08_002211, B9J08_001674, B9J08_001769, B9J08_001139, B9J08_001471, B9J08_000699, B9J08_000673, B9J08_001024, B9J08_000257, B9J08_000214 -> Small-subunit processome
B9J08_005008, B9J08_005031, B9J08_005426, B9J08_005510, B9J08_002966, B9J08_003021, B9J08_002746, B9J08_003082, B9J08_003620, B9J08_003640, B9J08_003906, B9J08_004080, B9J08_002081, B9J08_001803, B9J08_002135, B9J08_001674, B9J08_001139, B9J08_000699, B9J08_001024, B9J08_000257, B9J08_000214 -> Small-subunit processome
B9J08_005008, B9J08_005031, B9J08_005426, B9J08_002966, B9J08_003021, B9J08_003082, B9J08_003620, B9J08_003640, B9J08_002135, B9J08_001024, B9J08_000257, B9J08_000214 -> Pwp2p-containing subcomplex of 90S preribosome, and t-UTP complex
B9J08_005008, B9J08_005426, B9J08_003620, B9J08_003640, B9J08_002135, B9J08_001024, B9J08_000257 -> Pwp2p-containing subcomplex of 90S preribosome
B9J08_005510, B9J08_002746, B9J08_004080, B9J08_001803, B9J08_001674 -> Box C/D RNP complex
B9J08_005251, B9J08_004826, B9J08_002615, B9J08_002741, B9J08_002981, B9J08_003821, B9J08_002354, B9J08_002211, B9J08_001769, B9J08_001471, B9J08_000673 -> Endonucleolytic cleavage to generate mature 5-end of SSU-rRNA from (SSU-rRNA, 5.8S rRNA, LSU-rRNA), and Krr1, KH1 domain
B9J08_002741, B9J08_002981, B9J08_002211, B9J08_001471, B9J08_000673 -> Endonucleolytic cleavage in ITS1 to separate SSU-rRNA from 5.8S rRNA and LSU-rRNA from tricistronic rRNA transcript (SSU-rRNA, 5.8S rRNA, LSU-rRNA)
B9J08_005338, B9J08_004504, B9J08_003298, B9J08_002505, B9J08_000714 -> Mixed, incl. Chromo domain, and Histone-binding protein RBBP4, N-terminal
B9J08_005126, B9J08_004566, B9J08_004851, B9J08_001941, B9J08_002209, B9J08_000245 -> Mixed, incl. NUC153 domain, and Initiation factor eIF-4 gamma, MA3
B9J08_004684, B9J08_005074, B9J08_005240, B9J08_005271, B9J08_004694, B9J08_004747, B9J08_004454, B9J08_002850, B9J08_003447, B9J08_003638, B9J08_002004, B9J08_002075, B9J08_003426, B9J08_001655, B9J08_001569, B9J08_001423, B9J08_001424, B9J08_000869, B9J08_000615, B9J08_000752, B9J08_000281 -> Histone deacetylation, and Rpd3L complex
B9J08_004990, B9J08_004117, B9J08_003872, B9J08_002002, B9J08_000120, B9J08_000537, B9J08_000103 -> Preribosome, small subunit precursor, and RIO kinase
B9J08_004684, B9J08_005074, B9J08_005240, B9J08_005271, B9J08_004694, B9J08_004747, B9J08_004454, B9J08_002850, B9J08_003447, B9J08_003638, B9J08_002075, B9J08_003426, B9J08_000869, B9J08_000615, B9J08_000281 -> Sin3-type complex, and Sds3-like
B9J08_004684, B9J08_005074, B9J08_004747, B9J08_004454, B9J08_002850, B9J08_003447, B9J08_002075, B9J08_003426, B9J08_000615, B9J08_000281 -> Sin3-type complex, and FAS1 domain
B9J08_005106, B9J08_005284, B9J08_005365, B9J08_005373, ERB1, YTM1, B9J08_004740, B9J08_004164, B9J08_004219, B9J08_004322, NOP7, B9J08_003035, B9J08_003124, B9J08_003687, B9J08_003382, B9J08_003952, B9J08_003927, B9J08_002907, B9J08_002301, B9J08_002483, B9J08_002348, B9J08_002394, B9J08_001377, B9J08_001118, B9J08_001087, B9J08_001363, B9J08_001119, SPB1, B9J08_001434, B9J08_001512, B9J08_000720, B9J08_000077, B9J08_000910, B9J08_000870, B9J08_000233, B9J08_000316, B9J08_000286 -> Preribosome, large subunit precursor, and RNA helicase, DEAD-box type, Q motif
B9J08_005106, B9J08_005284, B9J08_005365, ERB1, YTM1, B9J08_004740, B9J08_004219, B9J08_004322, NOP7, B9J08_003035, B9J08_003124, B9J08_003687, B9J08_003952, B9J08_003927, B9J08_002907, B9J08_002301, B9J08_002348, B9J08_002394, B9J08_001377, B9J08_001118, B9J08_001119, SPB1, B9J08_001434, B9J08_000077, B9J08_000910, B9J08_000233, B9J08_000316 -> Preribosome, large subunit precursor, and Ribosomal protein L7/L30
B9J08_005106, B9J08_005365, ERB1, YTM1, B9J08_004740, B9J08_004219, B9J08_004322, NOP7, B9J08_003124, B9J08_003952, B9J08_003927, B9J08_002907, B9J08_002348, B9J08_002394, B9J08_001377, B9J08_001118, B9J08_001119, SPB1, B9J08_001434, B9J08_000077, B9J08_000910, B9J08_000233 -> Preribosome, large subunit precursor
B9J08_005106, B9J08_005365, ERB1, YTM1, B9J08_004740, B9J08_004219, B9J08_004322, NOP7, B9J08_003124, B9J08_003927, B9J08_002907, B9J08_002348, B9J08_001377, SPB1, B9J08_001434, B9J08_000077, B9J08_000910 -> Preribosome, large subunit precursor
B9J08_005106, B9J08_005365, ERB1, YTM1, B9J08_004740, B9J08_004322, NOP7, B9J08_003124, SPB1, B9J08_001434, B9J08_000910 -> Preribosome, large subunit precursor
B9J08_005106, B9J08_005365, B9J08_004740, NOP7, B9J08_003124, B9J08_000910 -> Preribosome, large subunit precursor
B9J08_004684, B9J08_005074, B9J08_004747, B9J08_003426, B9J08_000281 -> Rpd3S/Clr6-CII complex, and Rpd3L-Expanded complex
B9J08_004219, B9J08_003927, B9J08_002907, B9J08_001377, B9J08_000077 -> Brix domain, and Preribosome, large subunit precursor
B9J08_005373, B9J08_004164, B9J08_003382, B9J08_002483, B9J08_001087, B9J08_001363, B9J08_001512, B9J08_000720, B9J08_000870, B9J08_000286 -> Mixed, incl. RNA helicase, DEAD-box type, Q motif, and CBF/Mak21 family
B9J08_005373, B9J08_003382, B9J08_001512, B9J08_000870, B9J08_000286 -> CBF/Mak21 family, and RNA helicase, DEAD-box type, Q motif
B9J08_005542, B9J08_005015, B9J08_005120, B9J08_005132, B9J08_005214, B9J08_005222, B9J08_004625, B9J08_004685, B9J08_004413, B9J08_002602, B9J08_003429, B9J08_003602, B9J08_003877, B9J08_002321, B9J08_002041, B9J08_002009, B9J08_001836, B9J08_001915, B9J08_001353, B9J08_000934, B9J08_000894, TIF6 -> Mixed, incl. Ribosome localization, and protein-RNA complex remodeling
B9J08_005015, B9J08_005120, B9J08_005132, B9J08_005214, B9J08_004625, B9J08_004413, B9J08_002602, B9J08_003429, B9J08_003877, B9J08_002321, B9J08_002009, B9J08_001915, B9J08_001353, B9J08_000934, B9J08_000894, TIF6 -> Ribosome localization, and Alb1
